UMP biosynthesis via de novo pathway in Youngiibacter fragilis 232.1

Class: Pyrimidine metabolism. Proteins placed by automatic annotation (unreviewed entries).

Sub-pathway: (S)-dihydroorotate from bicarbonate
Step 1 of 3: carbamoyl-phosphate synthase (glutamine-hydrolyzing) (EC 6.3.5.5); glutaminase (EC 3.5.1.2). Genes: carA (T472_0209775, V7I6C8)
  hydrogencarbonate + L-glutamine + 2 ATP + H2O = carbamoyl phosphate + L-glutamate + 2 ADP + phosphate + 2 H(+) [RHEA:18633]
  L-glutamine + H2O = L-glutamate + NH4(+) [RHEA:15889]
Step 1 of 3: carbamoyl-phosphate synthase (glutamine-hydrolyzing) (EC 6.3.5.5); carbamoyl-phosphate synthase (ammonia) (EC 6.3.4.16). Genes: carB (T472_0209780, V7I756)
  hydrogencarbonate + L-glutamine + 2 ATP + H2O = carbamoyl phosphate + L-glutamate + 2 ADP + phosphate + 2 H(+) [RHEA:18633]
  hydrogencarbonate + NH4(+) + 2 ATP = carbamoyl phosphate + 2 ADP + phosphate + 2 H(+) [RHEA:18029]
Step 2 of 3: aspartate carbamoyltransferase (EC 2.1.3.2). Genes: pyrB (T472_0214825, V7I0N6)
  carbamoyl phosphate + L-aspartate = N-carbamoyl-L-aspartate + phosphate + H(+) [RHEA:20013]
Step 3 of 3: dihydroorotase (EC 3.5.2.3). Genes: pyrC (T472_0209770, V7I3M2)
  (S)-dihydroorotate + H2O = N-carbamoyl-L-aspartate + H(+) [RHEA:24296]

Sub-pathway: orotate from (S)-dihydroorotate (NAD(+) route)
Step 1 of 1: dihydroorotate dehydrogenase (NAD(+)) (EC 1.3.1.14). Genes: pyrD (T472_0209790, V7I6L6)
  (S)-dihydroorotate + NAD(+) = orotate + NADH + H(+) [RHEA:13513]
  (S)-dihydroorotate + A = orotate + AH2 [RHEA:18073]

Sub-pathway: UMP from orotate
Step 1 of 2: orotate phosphoribosyltransferase (EC 2.4.2.10). Genes: pyrE (T472_0209800, V7I6D4)
  orotidine 5'-phosphate + diphosphate = orotate + 5-phospho-alpha-D-ribose 1-diphosphate [RHEA:10380]
Step 2 of 2: orotidine-5'-phosphate decarboxylase (EC 4.1.1.23). Genes: pyrF (T472_0209795, V7I3M5)
  orotidine 5'-phosphate + H(+) = UMP + CO2 [RHEA:11596]

Not placed at a step:
Other members. Genes: pyrK (T472_0209785, V7I4P1)
